MapMan bin: Protein homeostasis > proteolysis > aspartic-type peptidase activities
Species: Cucumis sativus
Database: MapMan bin assignment (MapMan store resource 536)
Identifier: 19.4.3
Parent bin: Protein homeostasis > proteolysis
Child terms with annotated genes: Protein homeostasis > proteolysis > aspartic-type peptidase activities > A1-class protease (Pepsin) (60)

Protein homeostasis > proteolysis > aspartic-type peptidase activities > A1-class protease (Pepsin) (60):
csav3_2g019730, csav3_7g028220, csav3_6g006450, csav3_4g031230, csav3_3g013680, csav3_6g047460, csav3_6g001270, csav3_4g036350, csav3_4g034870, csav3_5g034070, csav3_3g017860, csav3_1g003720, csav3_2g010550, csav3_6g041050, csav3_4g028130, csav3_4g006950, csav3_3g008020, csav3_6g045700, csav3_6g013340, csav3_6g047440, csav3_3g034770, csav3_3g017870, csav3_4g031970, csav3_4g006960, csav3_1g044140,
csav3_3g004650, csav3_6g047450, csav3_3g036430, csav3_1g031830, csav3_6g037140, csav3_1g010600, csav3_6g014540, csav3_6g003790, csav3_3g000570, csav3_4g006940, csav3_1g003730, csav3_6g048840, csav3_7g025400, csav3_6g034300, csav3_5g023750, csav3_7g031720, csav3_5g021850, csav3_6g040190, csav3_3g014200, csav3_3g013670, csav3_ung106770, csav3_2g030370, csav3_6g018620, csav3_1g046460, csav3_6g006430,
csav3_3g002750, csav3_5g029100, csav3_1g003710, csav3_1g006520, csav3_2g016610, csav3_3g037790, csav3_5g005980, csav3_3g013660, csav3_5g036810, csav3_1g006550
